A KEGG organism pathway
Organism: Prunus mume (Japanese apricot) (Eukaryotes > Plants > Eudicots > Rose family)
Genes are placed on KEGG's reference pathway by orthology. The organism may not use every step.

Reaction sequence 1
1. D-Glucose 1-phosphate => UDP-glucose. UTP + D-Glucose 1-phosphate <=> Diphosphate + UDP-glucose (R00289, EC 2.7.7.9). Catalysed by UTP---glucose-1-phosphate uridylyltransferase: UGP3 (103332812).
2. UDP-glucose => UDP-6-sulfoquinovose. UDP-glucose + Sulfite <=> UDP-6-sulfoquinovose + H2O (R05775, EC 3.13.1.1). Catalysed by UDP-sulfoquinovose synthase: SQD1 (103320566).
3. UDP-6-sulfoquinovose + 1,2-Diacyl-sn-glycerol => Sulfoquinovosyldiacylglycerol. UDP-6-sulfoquinovose + 1,2-Diacyl-sn-glycerol <=> Sulfoquinovosyldiacylglycerol + UDP (R06867). Catalysed by sulfoquinovosyltransferase: SQD2 (103338145).

Further reactions
* (2R)-3-Sulfolactate <=> 3-Sulfopyruvate. (2R)-3-Sulfolactate + NAD+ <=> 3-Sulfopyruvate + NADH + H+ (R07136, EC 1.1.1.37). Catalysed by malate dehydrogenase: C-NAD-MDH1 (103324094), 103325583; malate dehydrogenase: 103324868, MMDH1 (103326072), 103334965, PMDH1 (103335687), MDH (103338505).

The pathway described above: Sulfoquinovose metabolism - Prunus mume (Japanese apricot)
KEGG pathway pmum00566

Modules complete in this genome
* Sulfoquinovosyldiacylglycerol (SQDG) biosynthesis, glucose-1P => SQDG (M01048)
